Steroid degradation - Mitsuaria sp. 7
KEGG pathway miu00984
Organism: Mitsuaria sp. 7 (Prokaryotes > Bacteria > Betaproteobacteria > Roseateles)
Derived from the reference map by orthology, which does not show that the pathway is active here.
Class: Metabolism > Xenobiotics biodegradation and metabolism

## Reactions
- (2E)-3-[(3aS,4S,5R,7aS)-5-Hydroxy-7a-methyl-1-oxooctahydro-1H-inden-4-yl]prop-2-enoyl-CoA => 3-[(3aS,4S,5R,7aS)-5-Hydroxy-7a-methyl-1-oxooctahydro-1H-inden-4-yl]-3-hydroxypropanoyl-CoA. (2E)-3-[(3aS,4S,5R,7aS)-5-Hydroxy-7a-methyl-1-oxooctahydro-1H-inden-4-yl]prop-2-enoyl-CoA + H2O <=> 3-[(3aS,4S,5R,7aS)-5-Hydroxy-7a-methyl-1-oxooctahydro-1H-inden-4-yl]-3-hydroxypropanoyl-CoA (R13477, EC 4.2.1.-). Catalysed by enoyl-CoA hydratase: ABE85_14750.
- 3-[(3aS,4S,5R,7aS)-5-Hydroxy-7a-methyl-1-oxooctahydro-1H-inden-4-yl]-3-oxopropanoyl-CoA => Acetyl-CoA + (3aS,4S,5R,7aS)-5-Hydroxy-7a-methyl-1-oxooctahydro-1H-indene-4-carboxyl-CoA. 3-[(3aS,4S,5R,7aS)-5-Hydroxy-7a-methyl-1-oxooctahydro-1H-inden-4-yl]-3-oxopropanoyl-CoA + CoA <=> (3aS,4S,5R,7aS)-5-Hydroxy-7a-methyl-1-oxooctahydro-1H-indene-4-carboxyl-CoA + Acetyl-CoA (R13479, EC 2.3.1.16). Catalysed by acetyl-CoA acyltransferase: ABE85_14640, ABE85_16795.
- 9-Carboxy-6-methyl-3,7-dioxononanoyl-CoA => Acetyl-CoA + 7-Carboxy-4-methyl-5-oxoheptanoyl-CoA. 9-Carboxy-6-methyl-3,7-dioxononanoyl-CoA + CoA <=> 7-Carboxy-4-methyl-5-oxoheptanoyl-CoA + Acetyl-CoA (R13483, EC 2.3.1.16). Catalysed by acetyl-CoA acyltransferase: ABE85_14640, ABE85_16795.
- (25R)-3-Oxocholest-4-en-26-oyl-CoA <=> (25S)-3-Oxocholest-4-en-26-oyl-CoA (R13462, EC 5.1.99.4). Catalysed by alpha-methylacyl-CoA racemase: ABE85_02310.
- 3,24-Dioxocholest-4-en-26-oyl-CoA => Propanoyl-CoA + 3-Oxochol-4-en-24-oyl-CoA. 3,24-Dioxocholest-4-en-26-oyl-CoA + CoA <=> 3-Oxochol-4-en-24-oyl-CoA + Propanoyl-CoA (R13467, EC 2.3.1.16). Catalysed by acetyl-CoA acyltransferase: ABE85_14640, ABE85_16795.
- 3,22-Dioxochol-4-en-24-oyl-CoA => Acetyl-CoA + 3-Oxopregnene-20-carboxyl-CoA. 3,22-Dioxochol-4-en-24-oyl-CoA + CoA <=> 3-Oxopregnene-20-carboxyl-CoA + Acetyl-CoA (R13471, EC 2.3.1.16). Catalysed by acetyl-CoA acyltransferase: ABE85_14640, ABE85_16795.
